Acetylcholine Neurotransmitter Release Cycle

Organism: Gallus gallus
Source: Reactome R-GGA-264642; GO: neurotransmitter transport (GO:0006836)

Inferred computationally, by protein orthology, from the curated human pathway; names of forms and residue numbers follow that pathway's proteins.

Evidence (PubMed): 18029057

Part of: Neurotransmitter release cycle

Steps in order:

Step 1: Sodium- and chloride-dependent choline transport by CHT
Inputs: Cl- [extracellular region] + Na+ [extracellular region] + Cho [extracellular region]
Outputs: Cl- [cytosol] + Cho [cytosol] + Na+ [cytosol]
Enzyme or catalyst: SLC5A7 [plasma membrane], choline transmembrane transporter activity
Where:
  Cho = choline
Evidence (PubMed): 11068039, 11027560
Followed by: step 2

Step 2: Synthesis of o-acetylcholine
Inputs: Ac-CoA + Cho
Outputs: AcCho + CoA-SH
Compartment: cytosol
Enzyme or catalyst: CHAT, choline O-acetyltransferase activity (EC 2.3.1.6)
Where:
  Ac-CoA = acetyl-CoA(4-)
  AcCho = acetylcholine
  CoA-SH = coenzyme A(4-)
Evidence (PubMed): 1339386
Follows, from another pathway: PC is hydrolyzed to PA and choline by PLD1/2 (in Synthesis of PA); CTL1-5 can mediate the uptake of choline (in Synthesis of PC); PCho is dephosphorylated to Cho by PHOSPHO1 (in Synthesis of PC)
Followed by: step 3

Step 3: Loading of acetylcholine in synaptic vesicles
Inputs: AcCho [cytosol] + Empty Acetylcholine Synaptic Vesicle [cytosol] + 2 H+ [clathrin-sculpted acetylcholine transport vesicle lumen]
Outputs: Acetylcholine Loaded Synaptic Vesicle [cytosol] + 2 H+ [cytosol]
Enzyme or catalyst: SLC18A3 [clathrin-sculpted acetylcholine transport vesicle membrane], acetylcholine transmembrane transporter activity
Where:
  Empty Acetylcholine Synaptic Vesicle = complex of Ghost homologue of VAMP2, SLC18A3, RAB3A, SYT1
  Acetylcholine Loaded Synaptic Vesicle = complex of Ghost homologue of VAMP2, acetylcholine, SLC18A3, RAB3A, SYT1
Evidence (PubMed): 8071310
Followed by: step 4

Step 4: Acetylcholine synaptic vesicle docking and priming
Inputs: Acetylcholine Loaded Synaptic Vesicle [cytosol] + RIMS1:UNC13B:BZRAP1:Alpha-liprin [plasma membrane] + SNAP25 {S-palmitoyl-L-cysteine at 85, S-palmitoyl-L-cysteine at 88, S-palmitoyl-L-cysteine at 90, S-palmitoyl-L-cysteine at 92} [plasma membrane] + STXBP1-1 [cytosol] + CPLX1 [cytosol] + STX1A [plasma membrane]
Outputs: Docked acetylcholine loaded Synaptic Vesicle [plasma membrane]
Enzyme or catalyst: Acetylcholine Loaded Synaptic Vesicle [cytosol], SNARE binding
Where:
  RIMS1:UNC13B:BZRAP1:Alpha-liprin = complex of Alpha-liprins, TSPOAP1, RIMS1, UNC13B
  Alpha-liprins = any of PPFIA1, PPFIA2, PPFIA4
  Docked acetylcholine loaded Synaptic Vesicle = complex of Acetylcholine Loaded Synaptic Vesicle, RIMS1:UNC13B:BZRAP1:Alpha-liprin, SNAP25 {S-palmitoyl-L-cysteine at 85, S-palmitoyl-L-cysteine at 88, S-palmitoyl-L-cysteine at 90, S-palmitoyl-L-cysteine at 92}, STXBP1-1, CPLX1, STX1A
Evidence (PubMed): 15935055, 10440375, 9701566, 17989281, 17301226

Members (15): CHAT, CPLX1, PPFIA1, PPFIA2, PPFIA4, RAB3A, RIMS1, SLC18A3, SLC5A7, SNAP25, STX1A, STXBP1, SYT1, TSPOAP1, UNC13B